TRNA-queuosine biosynthesis in Levilinea saccharolytica

Class: tRNA modification. Proteins placed by automatic annotation (unreviewed entries).

Member: tRNA-guanosine(34) preQ1 transglycosylase (EC 2.4.2.29). Genes: tgt (ADN01_04120, A0A0N8GS22)
  7-aminomethyl-7-carbaguanine + guanosine(34) in tRNA = 7-aminomethyl-7-carbaguanosine(34) in tRNA + guanine [RHEA:24104]
Member: S-adenosylmethionine:tRNA ribosyltransferase-isomerase (EC 2.4.99.17). Genes: queA (ADN01_03835, A0A0M9U315)
  7-aminomethyl-7-carbaguanosine(34) in tRNA + S-adenosyl-L-methionine = epoxyqueuosine(34) in tRNA + adenine + L-methionine + 2 H(+) [RHEA:32155]
